Organism: Mus musculus (translated from human by orthology)
Evidence: text mining, prediction, high-throughput screens or automatic expansion of pathway diagrams; not curated as such by hand

Text-mined or predicted regulation:
- Transcription factors without a cited paper, each regulates transcription of [this gene product]: Cebpa, Ctcf, E2f1, Ets1, Foxa1, Gata2, Stat1 [PAZAR, DoRothEA confidence D]; Fos [ENCODE-proximal]; Jun [ENCODE-proximal, JASPAR, ReMap, DoRothEA confidence C]; Prdm1, Rxra, Six2, Smad3 [ReMap, DoRothEA confidence D]; Runx2 [ARACNe-GTEx, HOCOMOCO, ReMap, DoRothEA confidence B]

Target: Itgbl1
Identifier: Q8VDV0
Protein name: Integrin beta-like protein 1